Pathway: Biosynthesis of vancomycin group antibiotics - Plantibacter sp. PA-3-X8
KEGG pathway plap01055
Organism: Plantibacter sp. PA-3-X8 (Prokaryotes > Bacteria > Actinomycetota > Plantibacter)
Projected from a reference pathway through KEGG orthologs, so not all of it need apply to this organism.
Only part of this genome's gene assignments is listed here.
Class: Metabolism > Metabolism of terpenoids and polyketides

Reactions:
dTDP-glucose => dTDP-4-oxo-6-deoxy-D-glucose. dTDP-glucose <=> dTDP-4-oxo-6-deoxy-D-glucose + H2O (R06513, EC 4.2.1.46). Catalysed by dTDP-glucose 4,6-dehydratase: rfbB (EAO79_00510).
